Organism: Capsicum annuum
Source: MapMan bin assignment (PLAZA 5.0)

Genes assigned to this bin (1):
- CAN.G675.23

MapMan bin: RNA processing > organelle machinery > RNA modification > C-to-U RNA editing > PPR-type RNA editing factor activities > RNA editing factor (DEK36)
Identifier: 16.11.3.3.4.36
Parent bin: RNA processing > organelle machinery > RNA modification > C-to-U RNA editing > PPR-type RNA editing factor activities
